Organism: Crassostrea virginica. Proteins placed by automatic annotation (unreviewed entries).

Member: glutamate synthase (NADH) (EC 1.4.1.14). Genes: LOC111100398 (A0A8B8A8Y7), LOC111100399 (A0A8B8A8Z2)
  2 L-glutamate + NAD(+) = L-glutamine + 2-oxoglutarate + NADH + H(+) [RHEA:13753]

Pathway: nitrogen metabolism (energy metabolism) in Crassostrea virginica.
